Pathway: Cysteine and methionine metabolism - Methylobacterium fujisawaense
KEGG pathway mfuj00270
Organism: Methylobacterium fujisawaense (Prokaryotes > Bacteria > Alphaproteobacteria > Methylobacterium)
Projected from a reference pathway through KEGG orthologs, so not all of it need apply to this organism.
Only part of this genome's gene assignments is listed here.
Class: Metabolism > Amino acid metabolism

## Methionine degradation (module M00035, partly present)
Step 1: L-Methionine => S-Adenosyl-L-methionine. Orthophosphate + Diphosphate + S-Adenosyl-L-methionine <=> ATP + L-Methionine + H2O (R00177, EC 2.5.1.6). Catalysed by S-adenosylmethionine synthetase: metK (ABC766_16430).
Step 2: S-Adenosyl-L-methionine => S-Adenosyl-L-homocysteine. Reaction R04858.
Step 3: S-Adenosyl-L-homocysteine => L-Homocysteine. S-Adenosyl-L-homocysteine + H2O <=> Adenosine + L-Homocysteine (R00192, EC 3.13.2.1). Catalysed by adenosylhomocysteinase: ahcY (ABC766_05490).
Step 4: L-Serine + L-Homocysteine => L-Cystathionine. Reaction R01290.

## Further reactions
* 5'-Methylthioadenosine => S-Methyl-5-thio-D-ribose 1-phosphate. 5'-Methylthioadenosine + Orthophosphate <=> Adenine + S-Methyl-5-thio-D-ribose 1-phosphate (R01402, EC 2.4.2.28). Catalysed by purine-nucleoside/S-methyl-5'-thioadenosine phosphorylase / adenosine deaminase: pgeF (ABC766_12370).
* S-Methyl-5-thio-D-ribose 1-phosphate <=> S-Methyl-5-thio-D-ribulose 1-phosphate (R04420, EC 5.3.1.23). Catalysed by methylthioribose-1-phosphate isomerase: mtnA (ABC766_18125).
* L-Homoserine <=> O-Succinyl-L-homoserine. Succinyl-CoA + L-Homoserine <=> CoA + O-Succinyl-L-homoserine (R01777, EC 2.3.1.46). Catalysed by homoserine O-acetyltransferase/O-succinyltransferase: ABC766_14845.
* O-Succinyl-L-homoserine => L-Cystathionine. O-Succinyl-L-homoserine + L-Cysteine <=> L-Cystathionine + Succinate (R03260, EC 2.5.1.48). Catalysed by cystathionine gamma-synthase: ABC766_13370.
* L-Cystathionine => L-Homocysteine. L-Cystathionine + H2O <=> L-Homocysteine + Ammonia + Pyruvate (R01286, EC 4.4.1.13). Catalysed by cysteine-S-conjugate beta-lyase: metC (ABC766_29000).
* L-Homocysteine => L-Methionine. 5-Methyltetrahydrofolate + L-Homocysteine <=> Tetrahydrofolate + L-Methionine (R00946, EC 2.1.1.13). Catalysed by 5-methyltetrahydrofolate--homocysteine methyltransferase: metH (ABC766_29220).
* L-Serine <=> O-Acetyl-L-serine. L-Serine + Acetyl-CoA <=> O-Acetyl-L-serine + CoA (R00586, EC 2.3.1.30). Catalysed by serine O-acetyltransferase: ABC766_12030.
* L-Homoserine => O-Acetyl-L-homoserine. Acetyl-CoA + L-Homoserine <=> CoA + O-Acetyl-L-homoserine (R01776, EC 2.3.1.31). Catalysed by homoserine O-acetyltransferase/O-succinyltransferase: ABC766_14845.
* O-Acetyl-L-homoserine => L-Homocysteine. O-Acetyl-L-homoserine + Thiosulfate + Thioredoxin + H+ <=> L-Homocysteine + Sulfite + Thioredoxin disulfide + Acetate (R02026). Catalysed by cystathionine gamma-synthase: ABC766_13370.
* O-Acetyl-L-homoserine => L-Cystathionine. O-Acetyl-L-homoserine + L-Cysteine <=> L-Cystathionine + Acetate (R03217, EC 2.5.1.48). Catalysed by cystathionine gamma-synthase: ABC766_13370.
* O-Succinyl-L-homoserine => 2-Oxobutanoate. O-Succinyl-L-homoserine + H2O <=> 2-Oxobutanoate + Succinate + Ammonia (R00999, EC 2.5.1.48). Catalysed by cystathionine gamma-synthase: ABC766_13370.
* O-Succinyl-L-homoserine => L-Homocysteine. O-Succinyl-L-homoserine + Hydrogen sulfide <=> L-Homocysteine + Succinate (R01288, EC 2.5.1.48). Catalysed by cystathionine gamma-synthase: ABC766_13370.
* L-Cysteine <=> Pyruvate. L-Cysteine + H2O <=> Hydrogen sulfide + Pyruvate + Ammonia (R00782, EC 4.4.1.13). Catalysed by cysteine-S-conjugate beta-lyase: metC.
* Mercaptopyruvate => Pyruvate. Mercaptopyruvate + Thioredoxin <=> Hydrogen sulfide + Pyruvate + Thioredoxin disulfide (R03105, EC 2.8.1.2). Catalysed by thiosulfate/3-mercaptopyruvate sulfurtransferase: sseA (ABC766_20385).
* L-Cystine => Thiocysteine. L-Cystine + H2O <=> Pyruvate + Ammonia + Thiocysteine (R02408, EC 4.4.1.13). Catalysed by cysteine-S-conjugate beta-lyase: metC.
* (S)-3-Sulfolactate <=> 3-Sulfopyruvate. (S)-3-Sulfolactate + NAD+ <=> 3-Sulfopyruvate + NADH + H+ (R05693, EC 1.1.1.310). Catalysed by (S)-sulfolactate dehydrogenase: ABC766_17955.
* (2R)-3-Sulfolactate <=> 3-Sulfopyruvate. (2R)-3-Sulfolactate + NAD+ <=> 3-Sulfopyruvate + NADH + H+ (R07136, EC 1.1.1.37). Catalysed by malate dehydrogenase: mdh (ABC766_04495).

## Modules complete in this genome
* Cysteine biosynthesis, serine => cysteine (M00021)
